# Protein modification > lipidation > glycophosphatidylinositol (GPI) anchor addition

Organism: Triticum dicoccoides
Source: MapMan bin assignment (PLAZA 5.0)

Protein modification > lipidation > glycophosphatidylinositol (GPI) anchor addition > GPI pre-assembly (33):
LOC119291845 LOC119299352 LOC119300488 LOC119306894 LOC119307534 LOC119307872 LOC119308198 LOC119311199 LOC119312008 LOC119317154 LOC119319410 LOC119322114 LOC119325773 LOC119327874 LOC119348801 LOC119356477 LOC119357128 LOC119357183 LOC119365664 LOC119366409 LOC119368923 TRIDC1AG014560 TRIDC2BG087330 TRIDC3AG048510 TRIDC3BG054520
TRIDC5AG021070 TRIDC5AG053830 TRIDC5AG059670 TRIDC5AG070400 TRIDC5AG077100 TRIDC5BG057820 TRIDC6AG030880 TRIDC6BG004970

Protein modification > lipidation > glycophosphatidylinositol (GPI) anchor addition > GPI transamidase complex (14):
- LOC119268799 (glycosylphosphatidylinositol anchor attachment 1 protein-like)
- LOC119269989 (GPI transamidase component PIG-S-like)
- LOC119276747 (glycosylphosphatidylinositol anchor attachment 1 protein-like)
- LOC119278000 (GPI transamidase component PIG-S-like)
- LOC119316662 (putative GPI-anchor transamidase)
- LOC119318346 (GPI transamidase component PIG-T-like)
- LOC119321459 (putative GPI-anchor transamidase)
- LOC119337280 (putative receptor-like protein kinase At3g47110)
- LOC119353873 (phosphatidylinositol glycan anchor biosynthesis class U protein-like)
- LOC119362454 (putative GPI-anchor transamidase)
- TRIDC2BG026360
- TRIDC4AG030920
- TRIDC4BG018850
- TRIDC6BG033210

Identifier: 18.3.4
Parent bin: Protein modification > lipidation
Child terms with annotated genes: Protein modification > lipidation > glycophosphatidylinositol (GPI) anchor addition > GPI pre-assembly (33); Protein modification > lipidation > glycophosphatidylinositol (GPI) anchor addition > GPI transamidase complex (14)
